Coenzyme metabolism > iron-sulfur cluster assembly machinery > mitochondrial ISC system > assembly phase > adrenodoxin oxidoreductase
Avicennia marina, MapMan bin assignment (PLAZA 5.0)

Identifier: 7.11.2.1.6
Parent bin: Coenzyme metabolism > iron-sulfur cluster assembly machinery > mitochondrial ISC system > assembly phase

Genes assigned to this bin (1):
- MSTRG.9674
